Organism: Catharanthus roseus
Source: CroseusCyc enzyme list, placed on PMN pathways by enzyme name (computationally predicted pathway/genome database)

Steps:
1. L-aspartate + 2-oxoglutarate <=> oxaloacetate + L-glutamate (EC 2.6.1.1)
   enzyme: aspartate transaminase, encoded by CRO_116118, CRO_137296, CRO_103937, CRO_126467, CRO_119496, CRO_107879, CRO_113021

Genes (7): CRO_116118, CRO_137296, CRO_103937, CRO_126467, CRO_119496, CRO_107879, CRO_113021

Pathway name: L-aspartate degradation I

Identifier: ASPARTATE-DEG1-PWY
Pathway class: L-aspartate Degradation
Evidence in the reference record: computational

Summary (from the reference record of this pathway):
In prokaryotes and eukaryotes the four-carbon amino acid aspartate is converted to the corresponding keto acid oxaloacetate by transamination using α-ketoglutarate as acceptor of the amino group. This reversible reaction also biosynthesizes aspartate (see pathway L-aspartate biosynthesis). Oxaloacetate is a tricarboxylic acid (TCA) cycle intermediate, as shown in the pathway link. Oxaloacetate can also be converted by phosphoenolpyruvate carboxykinase to phosphoenolpyruvate for use in gluconeogenesis (see pathway gluconeogenesis I). Aspartate is therefore a link between amino acid and carbohydrate metabolism. In addition, aspartate is a precursor for the biosynthesis of many other compounds including lysine, threonine, methionine and NAD+ (see aspartate superpathway and L-aspartate biosynthesis).

There are also several other routes for aspartate degradation. In mammals and most land vertebrates, aspartate can be degraded by entering the urea cycle at the point of citrulline, and is ultimately converted to fumarate (see pathway urea cycle). In another eukaryotic route, aspartate is degraded to malate as part of the reversible malate-aspartate shuttle found in liver, heart and kidney. This is one of several shuttle mechanisms used to transfer electrons from cytosolic NADH produced by glycolysis into the mitochondrion, because NADH itself cannot cross the inner mitochondrial membrane (see pathway L-aspartate degradation II). In prokaryotes, aspartate can be degraded to fumarate by aspartate ammonia-lyase (see pathway L-glutamate degradation II). [Voet04] [Gottschalk86] [Salway04a]
